Organism: Martinezella lusitana. Proteins placed by automatic annotation (unreviewed entries).

Member: fructose-bisphosphate aldolase (EC 4.1.2.13). Genes: GA0061101_11193 (A0A1C3WGC9), GA0061101_15611 (A0A1C3XKN4), GR212_04065 (A0A6L9U3V9)
  beta-D-fructose 1,6-bisphosphate = D-glyceraldehyde 3-phosphate + dihydroxyacetone phosphate [RHEA:14729]

Pathway: Calvin cycle (carbohydrate biosynthesis) in Martinezella lusitana.
